Organism: Brachypodium distachyon
Source: MapMan bin assignment (PLAZA 5.0)

Genes assigned to this bin (3):
- Bradi3g33360
- LOC100836760 (leucine--tRNA ligase, chloroplastic/mitochondrial)
- LOC100822013 (leucine--tRNA ligase, cytoplasmic)

MapMan bin: Protein biosynthesis > aminoacyl-tRNA synthetase activities > leucine-tRNA ligase
Identifier: 17.2.12
Parent bin: Protein biosynthesis > aminoacyl-tRNA synthetase activities
